Pathway: DNA replication - Pediococcus pentosaceus ATCC 25745
KEGG pathway ppe03030
Organism: Pediococcus pentosaceus ATCC 25745 (Prokaryotes > Bacteria > Bacilli > Pediococcus)
Genes are placed on KEGG's reference pathway by orthology. The organism may not use every step.
Class: Genetic Information Processing > Replication and repair

Genes
- PEPE_0472: DNA polymerase III, epsilon subunit related 3'-5' exonuclease [K02342; EC 2.7.7.7]
- PEPE_1094: DNA polymerase III catalytic subunit, DnaE type [K02337; EC 2.7.7.7]
- PEPE_0885: DNA polymerase III catalytic subunit, PolC type [K03763; EC 2.7.7.7]
- PEPE_1484: DNA polymerase III, gamma/tau subunit [K02343; EC 2.7.7.7]
- PEPE_1479: DNA polymerase III, delta prime subunit [K02341; EC 2.7.7.7]
- PEPE_1148: DNA polymerase III, delta subunit [K02340; EC 2.7.7.7]
- PEPE_0002: DNA polymerase III, beta subunit [K02338; EC 2.7.7.7]
- PEPE_0012: primary replicative DNA helicase [K02314; EC 5.6.2.3]
- PEPE_0760: Replicative DNA helicase [K02314; EC 5.6.2.3]
- PEPE_1100: DNA primase [K02316; EC 2.7.7.101]
- PEPE_0008: single-strand binding protein [K03111]
- PEPE_0758: single-strand binding protein [K03111]
- PEPE_1021: Single-stranded DNA-binding protein [K03111]
- PEPE_0304: RNase HI [K03469; EC 3.1.26.4]
- PEPE_0971: Ribonuclease HII [K03470; EC 3.1.26.4]
- PEPE_0688: DNA polymerase I [K02335; EC 2.7.7.7]
- PEPE_1612: NAD-dependent DNA ligase [K01972; EC 6.5.1.2]
